A KEGG organism pathway
Organism: Leucobacter triazinivorans (Prokaryotes > Bacteria > Actinomycetota > Leucobacter)
Genes are placed on KEGG's reference pathway by orthology. The organism may not use every step.

Reaction sequence 1 (genes listed for only part of it):
1. Tetrahydrofolate <=> 5,10-Methylenetetrahydrofolate. 5,10-Methylenetetrahydrofolate + Glycine + H2O <=> Tetrahydrofolate + L-Serine (R00945, EC 2.1.2.1). Catalysed by glycine hydroxymethyltransferase: EVS81_07355.
2. 5,10-Methylenetetrahydrofolate <=> 5,10-Methenyltetrahydrofolate. 5,10-Methylenetetrahydrofolate + NADP+ <=> 5,10-Methenyltetrahydrofolate + NADPH (R01220, EC 1.5.1.5). Catalysed by methylenetetrahydrofolate dehydrogenase (NADP+) / methenyltetrahydrofolate cyclohydrolase: EVS81_07350.
3. 5,10-Methenyltetrahydrofolate <=> 10-Formyltetrahydrofolate. 5,10-Methenyltetrahydrofolate + H2O <=> 10-Formyltetrahydrofolate + H+ (R01655, EC 3.5.4.9). Catalysed by methylenetetrahydrofolate dehydrogenase (NADP+) / methenyltetrahydrofolate cyclohydrolase: EVS81_07350.
4. 10-Formyltetrahydrofolate <=> Tetrahydrofolate. Reaction R00943. No gene is listed for this step.

Further reactions:
Tetrahydrofolate <=> 5,10-Methylenetetrahydrofolate. [Protein]-S8-aminomethyldihydrolipoyllysine + Tetrahydrofolate <=> Dihydrolipoylprotein + 5,10-Methylenetetrahydrofolate + Ammonia (R04125, EC 2.1.2.10). Catalysed by glycine cleavage system T protein (aminomethyltransferase): EVS81_04515.
5,10-Methylenetetrahydrofolate <=> Dihydrofolate. dUMP + 5,10-Methylenetetrahydrofolate <=> Dihydrofolate + dTMP (R02101, EC 2.1.1.45). Catalysed by thymidylate synthase: EVS81_02785.
Dihydrofolate <=> Tetrahydrofolate. Tetrahydrofolate + NAD+ <=> Dihydrofolate + NADH + H+ (R00936, EC 1.5.1.3). Catalysed by dihydrofolate reductase: EVS81_02780.
Dihydrofolate <=> Tetrahydrofolate. Tetrahydrofolate + NADP+ <=> Dihydrofolate + NADPH + H+ (R00939, EC 1.5.1.3). Catalysed by dihydrofolate reductase: EVS81_02780.
5,10-Methylenetetrahydrofolate => 5-Methyltetrahydrofolate. 5-Methyltetrahydrofolate + NAD+ <=> 5,10-Methylenetetrahydrofolate + NADH + H+ (R07168, EC 1.5.1.54). Catalysed by methylenetetrahydrofolate reductase (NADH): EVS81_02650.
5,10-Methenyltetrahydrofolate => Folinic acid. Folinic acid <=> 5,10-Methenyltetrahydrofolate + H2O (R02300, EC 2.1.2.10). Catalysed by glycine cleavage system T protein (aminomethyltransferase): EVS81_04515.
Folinic acid => 5,10-Methenyltetrahydrofolate. ATP + Folinic acid + H+ <=> ADP + Orthophosphate + 5,10-Methenyltetrahydrofolate (R02301, EC 6.3.3.2). Catalysed by 5-formyltetrahydrofolate cyclo-ligase: EVS81_12295.
5,10-Methenyltetrahydrofolate => Tetrahydrofolate. 5'-Phosphoribosylglycinamide + 5,10-Methenyltetrahydrofolate + H2O <=> 5'-Phosphoribosyl-N-formylglycinamide + Tetrahydrofolate (R04326, EC 2.1.2.2). Catalysed by phosphoribosylglycinamide formyltransferase 1: EVS81_03605.
10-Formyltetrahydrofolate => Tetrahydrofolate. 10-Formyltetrahydrofolate + H2O <=> Formate + Tetrahydrofolate (R00944, EC 3.5.1.10). Catalysed by formyltetrahydrofolate deformylase: purU (EVS81_07360).
10-Formyltetrahydrofolate => Tetrahydrofolate. L-Methionyl-tRNA + 10-Formyltetrahydrofolate <=> Tetrahydrofolate + N-Formylmethionyl-tRNA (R03940, EC 2.1.2.9). Catalysed by methionyl-tRNA formyltransferase: EVS81_14825.
10-Formyltetrahydrofolate <=> Tetrahydrofolate. 10-Formyltetrahydrofolate + 5'-Phosphoribosylglycinamide <=> Tetrahydrofolate + 5'-Phosphoribosyl-N-formylglycinamide (R04325, EC 2.1.2.2). Catalysed by phosphoribosylglycinamide formyltransferase 1: EVS81_03605.
10-Formyltetrahydrofolate <=> Tetrahydrofolate. 10-Formyltetrahydrofolate + 1-(5'-Phosphoribosyl)-5-amino-4-imidazolecarboxamide <=> Tetrahydrofolate + 1-(5'-Phosphoribosyl)-5-formamido-4-imidazolecarboxamide (R04560, EC 2.1.2.3). Catalysed by phosphoribosylaminoimidazolecarboxamide formyltransferase / IMP cyclohydrolase: purH (EVS81_03600).
Folate => Tetrahydrofolate. Tetrahydrofolate + 2 NAD+ <=> Folate + 2 NADH + 2 H+ (R00937, EC 1.5.1.3). Catalysed by dihydrofolate reductase: EVS81_02780.
Folate => Tetrahydrofolate. Tetrahydrofolate + 2 NADP+ <=> Folate + 2 NADPH + 2 H+ (R00940, EC 1.5.1.3). Catalysed by dihydrofolate reductase: EVS81_02780.
Folate <=> Dihydrofolate. Dihydrofolate + NAD+ <=> Folate + NADH + H+ (R02235, EC 1.5.1.3). Catalysed by dihydrofolate reductase: EVS81_02780.
Folate <=> Dihydrofolate. Dihydrofolate + NADP+ <=> Folate + NADPH + H+ (R02236, EC 1.5.1.3). Catalysed by dihydrofolate reductase: EVS81_02780.

This pathway is One carbon pool by folate - Leucobacter triazinivorans.
KEGG pathway ltr00670
Class: Metabolism > Metabolism of cofactors and vitamins

Modules complete in this genome:
Glycine cleavage system (M00621)
